Organism: Hoeflea sp. IMCC20628, genome GCF_001011155.1 (Alphaproteobacteria); 10 of 10 orthologous groups of one pathway present.

- PyrB, Asparta (COG0540; Hte carbamoyltransferase, catalytic subunit): IMCC20628_RS11385 (WP_047032480.1, 311 aa)
- PyrC, Dihydroorotase (COG0418; EC 3.5.2.3): IMCC20628_RS18090 (WP_047031364.1, 345 aa)
  (S)-dihydroorotate + H2O = N-carbamoyl-L-aspartate + H(+)
- AllB, Dihydroorotase (COG0044; EC 3.5.2.3): IMCC20628_RS02845 (WP_047028948.1, 485 aa), IMCC20628_RS11390 (WP_047030320.1, 428 aa)
  (S)-dihydroorotate + H2O = N-carbamoyl-L-aspartate + H(+)
- PyrD, Dihydroorotate dehydrogenase (COG0167; EC 1.3.5.2): IMCC20628_RS02920 (WP_047028962.1, 436 aa), IMCC20628_RS17825 (WP_047031329.1, 359 aa)
  (S)-dihydroorotate + a quinone = orotate + a quinol
- PyrE, Orotate phosphoribosyltransferase (COG0461; EC 2.4.2.10): IMCC20628_RS18085 (WP_047031363.1, 232 aa)
  orotidine 5'-phosphate + diphosphate = orotate + 5-phospho-alpha-D-ribose 1-diphosphate
- PyrF, Orotidine-5'-phosphate decarboxylase (COG0284; EC 4.1.1.23): IMCC20628_RS20490 (WP_156174597.1, 242 aa)
  orotidine 5'-phosphate + H(+) = UMP + CO2
- Adk, Adenylate kinase (COG0563; EC 2.7.4.3): IMCC20628_RS10860 (WP_047030234.1, 194 aa)
  AMP + ATP = 2 ADP
- PyrH, Uridylate kinase (COG0528; EC 2.7.4.22): IMCC20628_RS10485 (WP_047030171.1, 240 aa)
  UMP + ATP = UDP + ADP
- Ndk, Nucleoside diphosphate kinase (COG0105; EC 2.7.4.6): IMCC20628_RS12045 (WP_047030424.1, 140 aa)
  (1) a ribonucleoside 5'-diphosphate + ATP = a ribonucleoside 5'-triphosphate + ADP. (2) a 2'-deoxyribonucleoside 5'-diphosphate + ATP = a 2'-deoxyribonucleoside 5'-triphosphate + ADP
- PyrG, CTP synthase (UTP-ammonia lyase) (COG0504; EC 6.3.4.2): IMCC20628_RS10345 (WP_047030147.1, 545 aa)
  UTP + L-glutamine + ATP + H2O = CTP + L-glutamate + ADP + phosphate + 2 H(+)

Pathway or system: Pyrimidine biosynthesis.
